Nucleotide excision repair - Hymenobacter sublimis
KEGG pathway hsb03420
Organism: Hymenobacter sublimis (Prokaryotes > Bacteria > Bacteroidota > Hymenobacter)
The steps and any description are KEGG's general ones. This genome's genes are matched to them by orthology.
Only part of this genome's gene assignments is listed here.
Class: Genetic Information Processing > Replication and repair

[Genes]
* ligA (MWH26_07750): NAD-dependent DNA ligase LigA [K01972; EC 6.5.1.2]
* polA (MWH26_00030): DNA polymerase I [K02335; EC 2.7.7.7]
* MWH26_03875: AAA family ATPase [K03657; EC 5.6.2.4]
* MWH26_06790: UvrD-helicase domain-containing protein [K03657; EC 5.6.2.4]
* uvrA (MWH26_00870): excinuclease ABC subunit A [K03701]
* uvrA (MWH26_10655): excinuclease ABC subunit A [K03701]
* uvrA (MWH26_18905): excinuclease ABC subunit A [K03701]
* uvrB (MWH26_15315): excinuclease ABC subunit B [K03702]
* uvrC (MWH26_00230): excinuclease ABC subunit C [K03703]
* mfd (MWH26_15875): transcription-repair coupling factor [K03723; EC 5.6.2.4]
